# Vesicle trafficking > post-Golgi trafficking > target membrane fusion > membrane fusion complexes > Qc-type SNARE components > SYP5-group component

Organism: Secale cereale
Source: MapMan bin assignment (PLAZA 5.0)

Genes assigned to this bin (7):
GWHGASIY024566, GWHGASIY024568, GWHGASIY030022, GWHGASIY042541, GWHGASIY042665, GWHGASIY023387, GWHGASIY023391

Identifier: 22.3.5.1.4.1
Parent bin: Vesicle trafficking > post-Golgi trafficking > target membrane fusion > membrane fusion complexes > Qc-type SNARE components
